AGORA2 Actinomyces hongkongensis HKU8: Transport, extracellular
Organism: Actinomyces hongkongensis HKU8
119 reactions and 49 genes.

1. 1,2 diacylglycerol transport (extracellular to cytoplasm, n-C18:0)
   1,2-Diacyl-sn-glycerol (dioctadecanoyl, n-C18:0) [extracellular space] -> 1,2-Diacyl-sn-glycerol (dioctadecanoyl, n-C18:0) [cytosol]

2. meso-2,6-Diaminoheptanedioate transport via proton symport, reversible
   meso-2,6-Diaminoheptanedioate [extracellular space] + H+ [extracellular space] <-> meso-2,6-Diaminoheptanedioate [cytosol] + H+ [cytosol]

3. 4-Hydroxybenzoate transport via proton symport
   4-hydroxybenzoate [extracellular space] + H+ [extracellular space] <-> 4-hydroxybenzoate [cytosol] + H+ [cytosol]

4. N-Acetyl-D-glucosamine transport via PEP:Pyr PTS, EC 2.7.1.69
   N-acetyl-D-glucosamine [extracellular space] + Phosphoenolpyruvate [cytosol] -> N-acetyl-D-glucosamine 6-phosphate(2-) [cytosol] + Pyruvate [cytosol]
   Genes: unknown genes and BH719_RS05685 and unknown gene

5. acetate transporter
   Acetate [extracellular space] <-> Acetate [cytosol]

6. adenine transport in via proton symport, reversible
   Adenine [extracellular space] + H+ [extracellular space] <-> Adenine [cytosol] + H+ [cytosol]

7. Adenosylcobalamin transport via ABC system
   Adenosylcobalamin [extracellular space] + ATP [cytosol] + H2O [cytosol] -> Adenosylcobalamin [cytosol] + ADP [cytosol] + H+ [cytosol] + phosphate [cytosol]
   Genes: unknown genes and BH719_RS06860

8. L-alanyl-L-aspartate transport via ABC system
   L-alanyl-L-aspartate [extracellular space] + ATP [cytosol] + H2O [cytosol] -> ADP [cytosol] + L-alanyl-L-aspartate [cytosol] + H+ [cytosol] + phosphate [cytosol]
   Genes: BH719_RS00330 or BH719_RS00320 or BH719_RS07505 or (BH719_RS00340 or BH719_RS02565)

9. L-alanyl-L-glutamine transport via ABC system
   L-alanyl-L-glutamine [extracellular space] + ATP [cytosol] + H2O [cytosol] -> ADP [cytosol] + L-alanyl-L-glutamine [cytosol] + H+ [cytosol] + phosphate [cytosol]
   Genes: BH719_RS00330 or BH719_RS00320 or BH719_RS07505 or (BH719_RS00340 or BH719_RS02565)

10. L-alanyl-L-glutamate transport via ABC system
   L-alanyl-L-glutamate [extracellular space] + ATP [cytosol] + H2O [cytosol] -> ADP [cytosol] + L-alanyl-L-glutamate [cytosol] + H+ [cytosol] + phosphate [cytosol]
   Genes: BH719_RS00330 or BH719_RS00320 or BH719_RS07505 or (BH719_RS00340 or BH719_RS02565)

11. L-alanylglycine transport via ABC system
   L-alanylglycine [extracellular space] + ATP [cytosol] + H2O [cytosol] -> ADP [cytosol] + L-alanylglycine [cytosol] + H+ [cytosol] + phosphate [cytosol]
   Genes: BH719_RS00330 or BH719_RS00320 or BH719_RS07505 or (BH719_RS02565 or BH719_RS00340)

12. L-alanyl-L-histidine transport via ABC system
   L-alanyl-L-histidine [extracellular space] + ATP [cytosol] + H2O [cytosol] -> ADP [cytosol] + L-alanyl-L-histidine [cytosol] + H+ [cytosol] + phosphate [cytosol]
   Genes: BH719_RS00330 or BH719_RS00320 or BH719_RS07505 or (BH719_RS02565 or BH719_RS00340)

13. L-alanyl-L-leucine transport via ABC system
   L-alanyl-L-leucine [extracellular space] + ATP [cytosol] + H2O [cytosol] -> ADP [cytosol] + L-alanyl-L-leucine [cytosol] + H+ [cytosol] + phosphate [cytosol]
   Genes: BH719_RS00330 or BH719_RS00320 or BH719_RS07505 or (BH719_RS02565 or BH719_RS00340)

14. L-alanyl-L-threonine transport via ABC system
   L-alanyl-L-threonine [extracellular space] + ATP [cytosol] + H2O [cytosol] -> ADP [cytosol] + L-alanyl-L-threonine [cytosol] + H+ [cytosol] + phosphate [cytosol]
   Genes: BH719_RS00330 or BH719_RS00320 or BH719_RS07505 or (BH719_RS02565 or BH719_RS00340)

15. Alanine-Sodium symporter
   L-alanine [extracellular space] + Sodium [extracellular space] <-> L-alanine [cytosol] + Sodium [cytosol]
   Genes: BH719_RS02855 or BH719_RS08900

16. Allatoin transport in via proton symport
   Allantoin [extracellular space] + H+ [extracellular space] <-> Allantoin [cytosol] + H+ [cytosol]
   Genes: BH719_RS02845

17. arbutin transport via PEP:Pyr PTS
   Arbutin [extracellular space] + Phosphoenolpyruvate [cytosol] -> Arbutin 6-phosphate [cytosol] + Pyruvate [cytosol]
   Genes: unknown genes and BH719_RS05685 and unknown genes

18. L-arabinose transport via ABC system, EC 3.6.3.17
   L-arabinose [extracellular space] + ATP [cytosol] + H2O [cytosol] -> ADP [cytosol] + L-arabinose [cytosol] + H+ [cytosol] + phosphate [cytosol]
   Genes: BH719_RS06390 or BH719_RS06385 or BH719_RS06380

19. L-arginine transport via ABC system, EC 3.6.3.21
   L-arginine [extracellular space] + ATP [cytosol] + H2O [cytosol] -> ADP [cytosol] + L-arginine [cytosol] + H+ [cytosol] + phosphate [cytosol]

20. L-asparagine reversible transport via proton symport
   L-asparagine [extracellular space] + H+ [extracellular space] <-> L-asparagine [cytosol] + H+ [cytosol]

21. Calcium transport via proton antiport, irreversible
   calcium(2+) [extracellular space] + H+ [cytosol] -> calcium(2+) [cytosol] + H+ [extracellular space]

22. Cob(1)alamin transport via ABC system, EC 3.6.3.33
   ATP [cytosol] + Cob(I)alamin [extracellular space] + H2O [cytosol] -> ADP [cytosol] + Cob(I)alamin [cytosol] + H+ [cytosol] + phosphate [cytosol]
   Genes: unknown genes and BH719_RS06860

23. Cob(II)alamin transport via ABC system
   ATP [cytosol] + Cob(II)alamin [extracellular space] + H2O [cytosol] -> ADP [cytosol] + Cob(II)alamin [cytosol] + H+ [cytosol] + phosphate [cytosol]
   Genes: BH719_RS06860 and unknown genes

24. cadmium transport out via ABC system, EC 3.6.3.3, 3.6.3.46
   ATP [cytosol] + Cadmium [cytosol] + H2O [cytosol] -> ADP [cytosol] + Cadmium [extracellular space] + H+ [cytosol] + phosphate [cytosol]
   Genes: BH719_RS01175 or BH719_RS01180 or BH719_RS06915

25. cadmium transport out via antiport, reversible
   Cadmium [cytosol] + H+ [extracellular space] + potassium [extracellular space] <-> Cadmium [extracellular space] + H+ [cytosol] + potassium [cytosol]
   Genes: BH719_RS03915

26. potassium transport via uniport reversible (facilitated diffusion)
   potassium [extracellular space] <-> potassium [cytosol]

27. potassium proton antiporter irreversible
   H+ [extracellular space] + potassium [cytosol] -> H+ [cytosol] + potassium [extracellular space]
   Genes: BH719_RS08335 or (BH719_RS08330 or BH719_RS01390 or BH719_RS01385)

28. Zinc transport out via antiport
   H+ [extracellular space] + potassium [extracellular space] + Zinc [cytosol] <-> H+ [cytosol] + potassium [cytosol] + Zinc [extracellular space]
   Genes: BH719_RS03915

29. zinc transport via ABC system, EC 3.6.3.5
   ATP [cytosol] + H2O [cytosol] + Zinc [extracellular space] -> ADP [cytosol] + H+ [cytosol] + phosphate [cytosol] + Zinc [cytosol]
   Genes: unknown gene and BH719_RS06555 and BH719_RS06565

30. L-cysteinylglycine transport via ABC system
   ATP [cytosol] + L-cysteinylglycine [extracellular space] + H2O [cytosol] -> ADP [cytosol] + L-cysteinylglycine [cytosol] + H+ [cytosol] + phosphate [cytosol]
   Genes: BH719_RS00330 or BH719_RS00320 or BH719_RS07505 or (BH719_RS02565 or BH719_RS00340)

31. CO2 Transporter via Diffusion
   CO2 [extracellular space] <-> CO2 [cytosol]

32. cobalt transport in/out via permease (no H+)
   Co2+ [cytosol] <-> Co2+ [extracellular space]

33. cytosine transport inout via proton symporter
   cytosine [extracellular space] + H+ [extracellular space] <-> cytosine [cytosol] + H+ [cytosol]
   Genes: BH719_RS02845

34. Cytidine Transport in via Proton Symport, Reversible
   Cytidine [extracellular space] + H+ [extracellular space] <-> Cytidine [cytosol] + H+ [cytosol]

35. Dextrin uptake via ABC transporter
   ATP [cytosol] + Dextrin [extracellular space] + H2O [cytosol] -> ADP [cytosol] + Dextrin [cytosol] + H+ [cytosol] + phosphate [cytosol]

36. Deoxyribose transport via ABC system
   ATP [cytosol] + 2-deoxy-D-ribose [extracellular space] + H2O [cytosol] -> ADP [cytosol] + 2-deoxy-D-ribose [cytosol] + H+ [cytosol] + phosphate [cytosol]
   Genes: (BH719_RS08815 or BH719_RS04155) and unknown genes and (BH719_RS06290 or BH719_RS08810)

37. D-Lactate Transport via Proton Symport
   H+ [extracellular space] + D-lactate [extracellular space] <-> H+ [cytosol] + D-lactate [cytosol]

38. iron (II) transport via ABC system
   ATP [cytosol] + Fe2+ [extracellular space] + H2O [cytosol] -> ADP [cytosol] + Fe2+ [cytosol] + H+ [cytosol] + phosphate [cytosol]

39. iron (III) transport via ABC system, EC 3.6.3.30
   ATP [cytosol] + Fe3+ [extracellular space] + H2O [cytosol] -> ADP [cytosol] + Fe3+ [cytosol] + H+ [cytosol] + phosphate [cytosol]

40. iron (III) dicitrate transport via ABC system
   ATP [cytosol] + 2 Citrate [extracellular space] + Fe3+ [extracellular space] + H2O [cytosol] -> ADP [cytosol] + 2 Citrate [cytosol] + Fe3+ [cytosol] + H+ [cytosol] + phosphate [cytosol]
   Genes: BH719_RS01030 or BH719_RS01020

41. Folate Transport via Proton Symport
   Folate [extracellular space] + H+ [extracellular space] <-> Folate [cytosol] + H+ [cytosol]

42. formate transport via diffusion
   Formate [extracellular space] <-> Formate [cytosol]

43. D-fructose transport via PEP:Pyr PTS
   D-Fructose [extracellular space] + Phosphoenolpyruvate [cytosol] -> D-Fructose 1-phosphate [cytosol] + Pyruvate [cytosol]
   Genes: unknown genes and BH719_RS05685 and unknown genes

44. fumarate irreversible transport via symport
   Fumarate [extracellular space] + H+ [extracellular space] -> Fumarate [cytosol] + H+ [cytosol]

45. Galactitol transport via PEP:Pyr PTS
   galactitol [extracellular space] + Phosphoenolpyruvate [cytosol] -> Galactitol 1-phosphate [cytosol] + Pyruvate [cytosol]
   Genes: unknown genes and BH719_RS05685 and unknown gene

46. D-glucosamine transport via PEP:Pyr PTS
   D-Glucosamine [extracellular space] + Phosphoenolpyruvate [cytosol] -> D-Glucosamine 6-phosphate [cytosol] + Pyruvate [cytosol]
   Genes: BH719_RS05685 and unknown gene

47. D-glucose transport via PEP:Pyr PTS
   D-glucose [extracellular space] + Phosphoenolpyruvate [cytosol] -> D-Glucose 6-phosphate [cytosol] + Pyruvate [cytosol]
   Genes: unknown genes and BH719_RS05685

48. L-glutamine transport via ABC system, EC 3.6.3.21
   ATP [cytosol] + L-glutamine [extracellular space] + H2O [cytosol] -> ADP [cytosol] + L-glutamine [cytosol] + H+ [cytosol] + phosphate [cytosol]
   Genes: unknown gene and BH719_RS07200 and unknown gene

49. Glycyl-L-asparagine transport via ABC system
   ATP [cytosol] + Glycyl-L-asparagine [extracellular space] + H2O [cytosol] -> ADP [cytosol] + Glycyl-L-asparagine [cytosol] + H+ [cytosol] + phosphate [cytosol]
   Genes: BH719_RS00330 or BH719_RS00320 or BH719_RS07505 or (BH719_RS00340 or BH719_RS02565)

50. Glycyl-L-aspartate transport via ABC system
   ATP [cytosol] + Glycyl-L-aspartate [extracellular space] + H2O [cytosol] -> ADP [cytosol] + Glycyl-L-aspartate [cytosol] + H+ [cytosol] + phosphate [cytosol]
   Genes: BH719_RS00330 or BH719_RS00320 or BH719_RS07505 or (BH719_RS00340 or BH719_RS02565)

51. Glycine betaine transport via ABC system
   ATP [cytosol] + glycine betaine [extracellular space] + H2O [cytosol] -> ADP [cytosol] + glycine betaine [cytosol] + H+ [cytosol] + phosphate [cytosol]
   Genes: BH719_RS07525 or BH719_RS07510 or BH719_RS07515

52. sn-Glycerol 3-phosphate transport via ABC system, EC 3.6.3.20
   ATP [cytosol] + Glycerol 3-phosphate [extracellular space] + H2O [cytosol] -> ADP [cytosol] + Glycerol 3-phosphate [cytosol] + H+ [cytosol] + phosphate [cytosol]
   Genes: BH719_RS05075

53. Gly-Cys ABC transporter
   ATP [cytosol] + Gly-Cys [extracellular space] + H2O [cytosol] -> ADP [cytosol] + Gly-Cys [cytosol] + H+ [cytosol] + phosphate [cytosol]
   Genes: BH719_RS00330 or BH719_RS00320 or BH719_RS07505 or (BH719_RS00340 or BH719_RS02565)

54. Glycerol Transport via Channel
   Glycerol [cytosol] <-> Glycerol [extracellular space]
   Genes: BH719_RS04770

55. Glycyl-L-glutamine transport via ABC system
   ATP [cytosol] + Glycyl-L-glutamine [extracellular space] + H2O [cytosol] -> ADP [cytosol] + Glycyl-L-glutamine [cytosol] + H+ [cytosol] + phosphate [cytosol]
   Genes: BH719_RS00330 or BH719_RS00320 or BH719_RS07505 or (BH719_RS00340 or BH719_RS02565)

56. Glycyl-L-glutamate transport via ABC system
   ATP [cytosol] + Glycyl-L-glutamate [extracellular space] + H2O [cytosol] -> ADP [cytosol] + Glycyl-L-glutamate [cytosol] + H+ [cytosol] + phosphate [cytosol]
   Genes: BH719_RS00330 or BH719_RS00320 or BH719_RS07505 or (BH719_RS02565 or BH719_RS00340)

57. Transport of Glycylleucine by the Apical Pept1 Amino Acid Transporters
   Glycylleucine [extracellular space] + H+ [extracellular space] -> Glycylleucine [cytosol] + H+ [cytosol]
   Genes: BH719_RS00330 or BH719_RS00320 or BH719_RS07505 or (BH719_RS00340 or BH719_RS02565)

58. Glycyl-L-methionine transport via ABC system
   ATP [cytosol] + Glycyl-L-methionine [extracellular space] + H2O [cytosol] -> ADP [cytosol] + Glycyl-L-methionine [cytosol] + H+ [cytosol] + phosphate [cytosol]
   Genes: BH719_RS00330 or BH719_RS00320 or BH719_RS07505 or (BH719_RS00340 or BH719_RS02565)

59. Glycyl-L-phenylalanine transport via ABC system
   ATP [cytosol] + Glycylphenylalanine [extracellular space] + H2O [cytosol] -> ADP [cytosol] + Glycylphenylalanine [cytosol] + H+ [cytosol] + phosphate [cytosol]
   Genes: BH719_RS00330 or BH719_RS00320 or BH719_RS07505 or (BH719_RS00340 or BH719_RS02565)

60. Glycyl-L-proline transport via ABC system
   ATP [cytosol] + Glycylproline [extracellular space] + H2O [cytosol] -> ADP [cytosol] + Glycylproline [cytosol] + H+ [cytosol] + phosphate [cytosol]
   Genes: BH719_RS00330 or BH719_RS00320 or BH719_RS07505 or (BH719_RS02565 or BH719_RS00340)

61. Glycyl-L-tyrosine transport via ABC system
   ATP [cytosol] + Glycyl-L-tyrosine [extracellular space] + H2O [cytosol] -> ADP [cytosol] + Glycyl-L-tyrosine [cytosol] + H+ [cytosol] + phosphate [cytosol]
   Genes: BH719_RS00330 or BH719_RS00320 or BH719_RS07505 or (BH719_RS00340 or BH719_RS02565)

62. guanosine transport in via proton symport
   Guanosine [extracellular space] + H+ [extracellular space] -> Guanosine [cytosol] + H+ [cytosol]

63. H2O Transport via Diffusion
   H2O [extracellular space] <-> H2O [cytosol]

64. Heme transport via ABC system, EC 3.6.3.41
   ATP [cytosol] + H2O [cytosol] + Protoheme [extracellular space] -> ADP [cytosol] + H+ [cytosol] + Protoheme [cytosol] + phosphate [cytosol]

65. Mercury (Hg+2) ABC transporter
   ATP [cytosol] + H2O [cytosol] + Hg2+ [cytosol] -> ADP [cytosol] + H+ [cytosol] + Hg2+ [extracellular space] + phosphate [cytosol]
   Genes: BH719_RS01175 or BH719_RS06915 or BH719_RS01180

66. L-histidine reversible transport via proton symport
   H+ [extracellular space] + L-histidine [extracellular space] <-> H+ [cytosol] + L-histidine [cytosol]

67. Hypoxanthine Transport
   Hypoxanthine [extracellular space] <-> Hypoxanthine [cytosol]
   Genes: BH719_RS04740

68. L-isoleucine reversible transport via proton symport
   H+ [extracellular space] + L-isoleucine [extracellular space] <-> H+ [cytosol] + L-isoleucine [cytosol]
   Genes: BH719_RS00890

69. Lanosterol transport
   lanosterol [extracellular space] <-> lanosterol [cytosol]

70. L-leucine reversible transport via proton symport
   H+ [extracellular space] + L-leucine [extracellular space] <-> H+ [cytosol] + L-leucine [cytosol]
   Genes: BH719_RS00890

71. L-lysine reversible transport via proton symport
   H+ [extracellular space] + L-lysine [extracellular space] <-> H+ [cytosol] + L-lysine [cytosol]
   Genes: BH719_RS02470

72. L-Lactate Reversible Transport via Proton Symport
   H+ [extracellular space] + L-lactate [extracellular space] <-> H+ [cytosol] + L-lactate [cytosol]
   Genes: BH719_RS02920

73. maltose transport via PEP:Pyr PTS
   Maltose [extracellular space] + Phosphoenolpyruvate [cytosol] -> Maltose 6-phosphate [cytosol] + Pyruvate [cytosol]
   Genes: unknown genes and BH719_RS05685

74. D-mannose transport via PEP:Pyr PTS
   D-Mannose [extracellular space] + Phosphoenolpyruvate [cytosol] -> D-Mannose 6-phosphate [cytosol] + Pyruvate [cytosol]
   Genes: unknown gene and BH719_RS05685 and unknown genes

75. L-methionyl-L-alanine transport via ABC system
   ATP [cytosol] + H2O [cytosol] + L-methionyl-L-alanine [extracellular space] -> ADP [cytosol] + H+ [cytosol] + L-methionyl-L-alanine [cytosol] + phosphate [cytosol]
   Genes: BH719_RS00330 or BH719_RS00320 or BH719_RS07505 or (BH719_RS00340 or BH719_RS02565)

76. D-methionine transport via ABC system
   ATP [cytosol] + H2O [cytosol] + D-Methionine [extracellular space] -> ADP [cytosol] + H+ [cytosol] + D-Methionine [cytosol] + phosphate [cytosol]
   Genes: BH719_RS07595 and BH719_RS07590 and unknown gene

77. L-methionine S-oxide transport via ABC system
   ATP [cytosol] + H2O [cytosol] + L-Methionine Sulfoxide [extracellular space] -> ADP [cytosol] + H+ [cytosol] + L-Methionine Sulfoxide [cytosol] + phosphate [cytosol]
   Genes: BH719_RS07590 and unknown gene and BH719_RS07595

78. L-methionine R-oxide transport via ABC system
   ATP [cytosol] + H2O [cytosol] + L-methionine-R-sulfoxide [extracellular space] -> ADP [cytosol] + H+ [cytosol] + L-methionine-R-sulfoxide [cytosol] + phosphate [cytosol]
   Genes: BH719_RS07595 and unknown gene and BH719_RS07590

79. L-methionine transport via ABC system
   ATP [cytosol] + H2O [cytosol] + L-methionine [extracellular space] -> ADP [cytosol] + H+ [cytosol] + L-methionine [cytosol] + phosphate [cytosol]
   Genes: BH719_RS07590 and unknown gene and BH719_RS07595

80. magnesium transport via ABC system, EC 3.6.3.2
   ATP [cytosol] + H2O [cytosol] + magnesium [extracellular space] -> ADP [cytosol] + H+ [cytosol] + magnesium [cytosol] + phosphate [cytosol]

81. Menaquinone secretion (menaquinone 7)
   Menaquinone 7 [extracellular space] -> Menaquinone 7 [cytosol]

82. mannitol transport via PEP:Pyr PTS
   D-Mannitol [extracellular space] + Phosphoenolpyruvate [cytosol] -> D-Mannitol 1-phosphate [cytosol] + Pyruvate [cytosol]
   Genes: BH719_RS05685 and unknown genes

83. manganese transport via ABC system, EC 3.6.3.35
   ATP [cytosol] + H2O [cytosol] + Mn2+ [extracellular space] -> ADP [cytosol] + H+ [cytosol] + Mn2+ [cytosol] + phosphate [cytosol]
   Genes: unknown gene and BH719_RS06550 and unknown genes

84. manganese transport in via proton symport
   H+ [extracellular space] + Mn2+ [extracellular space] -> H+ [cytosol] + Mn2+ [cytosol]
   Genes: BH719_RS03150

85. Nicotinic acid transport by proton symport reversible
   H+ [cytosol] + Nicotinate [cytosol] <-> H+ [extracellular space] + Nicotinate [extracellular space]

86. Sodium Proton Antiporter (H:Na Is 1:1)
   H+ [extracellular space] + Sodium [cytosol] <-> H+ [cytosol] + Sodium [extracellular space]
   Genes: (BH719_RS02455 or BH719_RS08935) or (unknown gene and (BH719_RS02455 or BH719_RS08935))

87. Transport of Ammonium ion, EC 3.2.1.18
   Ammonium [extracellular space] <-> Ammonium [cytosol]

88. O2 transport in via diffusion
   O2 [extracellular space] -> O2 [cytosol]

89. Lead (Pb+2) ABC transporter
   ATP [cytosol] + H2O [cytosol] + Lead [cytosol] -> ADP [cytosol] + H+ [cytosol] + Lead [extracellular space] + phosphate [cytosol]
   Genes: BH719_RS01175 or BH719_RS06915 or BH719_RS01180

90. Transport of Orthophosphate, EC 3.2.1.18
   H+ [extracellular space] + phosphate [extracellular space] <-> H+ [cytosol] + phosphate [cytosol]
   Genes: BH719_RS05445

91. Pantothenate transport via ECF transporter
   ATP [cytosol] + H2O [cytosol] + (R)-Pantothenate [extracellular space] -> ADP [cytosol] + H+ [cytosol] + phosphate [cytosol] + (R)-Pantothenate [cytosol]

92. Diphosphate export via proton symport
   H+ [cytosol] + Diphosphate [cytosol] -> H+ [extracellular space] + Diphosphate [extracellular space]
   Genes: BH719_RS05445

93. Transport of Proline via Pat4
   L-proline [extracellular space] <-> L-proline [cytosol]
   Genes: BH719_RS06490

94. L-proline transport via ABC system
   ATP [cytosol] + H2O [cytosol] + L-proline [extracellular space] -> ADP [cytosol] + H+ [cytosol] + phosphate [cytosol] + L-proline [cytosol]
   Genes: BH719_RS07525 or BH719_RS07510

95. L proline transport in via proton symport
   H+ [extracellular space] + L-proline [extracellular space] -> H+ [cytosol] + L-proline [cytosol]
   Genes: BH719_RS06490

96. Putrescine-ABC transport, EC 3.6.3.31
   ATP [cytosol] + H2O [cytosol] + Putrescine [extracellular space] -> ADP [cytosol] + H+ [cytosol] + phosphate [cytosol] + Putrescine [cytosol]

97. riboflavin transport in via proton symport reversible
   H+ [extracellular space] + Riboflavin [extracellular space] <-> H+ [cytosol] + Riboflavin [cytosol]

98. salicin transport via PEP:Pyr PTS
   Phosphoenolpyruvate [cytosol] + Salicin [extracellular space] -> Pyruvate [cytosol] + Salicin 6-phosphate [cytosol]
   Genes: unknown genes and BH719_RS05685 and unknown gene

99. D sorbitol transport via PEPPyr PTS
   Phosphoenolpyruvate [cytosol] + D-glucitol [extracellular space] -> Pyruvate [cytosol] + D-Sorbitol 6-phosphate [cytosol]
   Genes: unknown genes and BH719_RS05685 and unknown gene

100. L-serine reversible transport via proton symport
   H+ [extracellular space] + L-serine [extracellular space] <-> H+ [cytosol] + L-serine [cytosol]

101. Siroheme transport via ABC system
   ATP [cytosol] + H2O [cytosol] + Siroheme [extracellular space] -> ADP [cytosol] + H+ [cytosol] + phosphate [cytosol] + Siroheme [cytosol]

102. sulfate transport in via proton symport
   H+ [extracellular space] + sulfate [extracellular space] <-> H+ [cytosol] + sulfate [cytosol]

103. spermidine transport via ABC system, EC 3.6.3.31
   ATP [cytosol] + H2O [cytosol] + Spermidine [extracellular space] -> ADP [cytosol] + H+ [cytosol] + phosphate [cytosol] + Spermidine [cytosol]

104. succinate transport via proton symport
   H+ [extracellular space] + Succinate [extracellular space] <-> H+ [cytosol] + Succinate [cytosol]

105. sucrose transport via PEP:Pyr PTS, EC 2.7.1.69
   Phosphoenolpyruvate [cytosol] + Sucrose [extracellular space] -> Pyruvate [cytosol] + Sucrose 6-phosphate [cytosol]
   Genes: unknown genes and BH719_RS05685

106. Thymidine Transport in via Proton Symport Reversible
   H+ [extracellular space] + Thymidine [extracellular space] <-> H+ [cytosol] + Thymidine [cytosol]

107. thiamine transport via ABC system
   ATP [cytosol] + H2O [cytosol] + Thiamin [extracellular space] -> ADP [cytosol] + H+ [cytosol] + phosphate [cytosol] + Thiamin [cytosol]
   Genes: unknown genes and BH719_RS06205

108. Thiamine Transport in via Proton Antiport
   H+ [cytosol] + Thiamin [extracellular space] <-> H+ [extracellular space] + Thiamin [cytosol]
   Genes: BH719_RS02845

109. L-threonine reversible transport via proton symport
   H+ [extracellular space] + L-threonine [extracellular space] <-> H+ [cytosol] + L-threonine [cytosol]

110. trehalose transport via PEP:Pyr PTS, EC 2.7.1.69
   Phosphoenolpyruvate [cytosol] + Trehalose [extracellular space] -> Pyruvate [cytosol] + alpha,alpha-Trehalose 6-phosphate [cytosol]
   Genes: unknown gene and BH719_RS03020 and BH719_RS05685 and BH719_RS03020

111. L-tryptophan reversible transport via proton symport
   H+ [extracellular space] + L-tryptophan [extracellular space] <-> H+ [cytosol] + L-tryptophan [cytosol]

112. L-tyrosine reversible transport via proton symport
   H+ [extracellular space] + L-tyrosine [extracellular space] <-> H+ [cytosol] + L-tyrosine [cytosol]

113. uracil transport in via proton symport reversible
   H+ [extracellular space] + uracil [extracellular space] <-> H+ [cytosol] + uracil [cytosol]
   Genes: BH719_RS02845

114. L-valine reversible transport via proton symport
   H+ [extracellular space] + L-valine [extracellular space] <-> H+ [cytosol] + L-valine [cytosol]
   Genes: BH719_RS00890

115. Major Facilitator(MFS) TCDB:2.A.1.14.6
   Chloride [extracellular space] <-> Chloride [cytosol]

116. Copper transport via ABC system, EC 3.6.3.4
   ATP [cytosol] + Cu2+ [extracellular space] + H2O [cytosol] -> ADP [cytosol] + Cu2+ [cytosol] + H+ [cytosol] + phosphate [cytosol]
   Genes: BH719_RS06915 or BH719_RS01180 or BH719_RS01175

117. Copper export via ATPase, EC 3.6.3, 3.6.3.4
   ATP [cytosol] + Cu2+ [cytosol] + H2O [cytosol] -> ADP [cytosol] + Cu2+ [extracellular space] + H+ [cytosol] + phosphate [cytosol]
   Genes: BH719_RS01180 or BH719_RS06915 or BH719_RS01175

118. D-ribose transport out via ABC system
   ATP [cytosol] + H2O [cytosol] + D-ribose [cytosol] -> ADP [cytosol] + H+ [cytosol] + phosphate [cytosol] + D-ribose [extracellular space]
   Genes: (BH719_RS08810 or BH719_RS06290) and (BH719_RS04155 or BH719_RS08815) and unknown genes

119. D-ribose transport via ABC system, EC 3.6.3.17
   ATP [cytosol] + H2O [cytosol] + D-ribose [extracellular space] -> ADP [cytosol] + H+ [cytosol] + phosphate [cytosol] + D-ribose [cytosol]
   Genes: (BH719_RS08810 or BH719_RS06290) and unknown genes and (BH719_RS04155 or BH719_RS08815)

Genes: BH719_RS05685, BH719_RS06860, BH719_RS00330, BH719_RS00320, BH719_RS07505, BH719_RS00340, BH719_RS02565, BH719_RS02855, BH719_RS08900, BH719_RS02845, BH719_RS06390, BH719_RS06385, BH719_RS06380, BH719_RS01175, BH719_RS01180, BH719_RS06915, BH719_RS03915, BH719_RS08815, BH719_RS04155, BH719_RS06290, BH719_RS08810, BH719_RS01030, BH719_RS01020, BH719_RS07200, BH719_RS07525, BH719_RS07510, BH719_RS07515, BH719_RS05075, BH719_RS04770, BH719_RS04740, BH719_RS00890, BH719_RS08335, BH719_RS08330, BH719_RS01390, BH719_RS01385, BH719_RS02470, BH719_RS02920, BH719_RS07595, BH719_RS07590, BH719_RS06550, BH719_RS03150, BH719_RS02455, BH719_RS08935, BH719_RS05445, BH719_RS06490, BH719_RS06205, BH719_RS03020, BH719_RS06555, BH719_RS06565